# NP+001102066
Organism: Rattus norvegicus (translated from human by orthology)
Identifier: NP_001102066

Regulation collected from pathway and interaction resources:
1. Phosphorylation at Thr49 by Cdk7 [PhosphoSite, SIGNOR; PMID 26728557]; Cdk9 [PhosphoSite, SIGNOR; PMID 26728557]; Mapk1 [PhosphoSite]